Organism: Acer truncatum
Source: MapMan bin assignment (PLAZA 5.0)

Genes assigned to this bin (7):
Atru.chr13.157, Atru.chr3.4046, Atru.chr5.16, Atru.chr5.3503, Atru.chr5.467, Atru.chr8.2114, Atru.chr9.2252

MapMan bin: Phytohormone action > brassinosteroid > perception and signal transduction > receptor complex > signalling protein kinase (BSK)
Identifier: 11.3.2.1.4
Parent bin: Phytohormone action > brassinosteroid > perception and signal transduction > receptor complex
